7,8-dihydroneopterin triphosphate biosynthesis in Leptospira alexanderi serovar Manhao 3 str. L 60

Class: Cofactor biosynthesis. Proteins placed by automatic annotation (unreviewed entries).

Sub-pathway: 7,8-dihydroneopterin triphosphate from GTP
Step 1 of 1: GTP cyclohydrolase I (EC 3.5.4.16). Genes: folE (LEP1GSC062_0219, V6HUH8)
  GTP + H2O = 7,8-dihydroneopterin 3'-triphosphate + formate + H(+) [RHEA:17473]
